# Protein modification > S-glutathionylation > glutaredoxin

Organism: Citrus clementina
Source: MapMan bin assignment (PLAZA 5.0)

Genes assigned to this bin (18):
LOC18032493 LOC18032496 LOC18050172 LOC18037881 LOC18054863 LOC18031567 LOC18052948 LOC18049039 LOC18044684 LOC18050878 LOC18053388 LOC18050169 LOC18045826 LOC18050170 Ciclev10008911m.g LOC18051862 LOC18051846 LOC18050319

Identifier: 18.8.1
Parent bin: Protein modification > S-glutathionylation
